A KEGG organism pathway
Organism: Arcanobacterium haemolyticum (Prokaryotes > Bacteria > Actinomycetota > Arcanobacterium)
Genes are placed on KEGG's reference pathway by orthology. The organism may not use every step.

## Reactions
Riboflavin => FMN. ATP + Riboflavin <=> ADP + FMN (R00549, EC 2.7.1.26). Catalysed by riboflavin kinase / FMN adenylyltransferase: Arch_0626.
FMN => FAD. ATP + FMN <=> Diphosphate + FAD (R00161, EC 2.7.7.2). Catalysed by riboflavin kinase / FMN adenylyltransferase: Arch_0626.
Prenol => Dimethylallyl phosphate. Prenol + ATP <=> Dimethylallyl phosphate + ADP (R12897, EC 2.7.1.-). Catalysed by hydroxyethylthiazole kinase: Arch_1280.

The pathway described above: Riboflavin metabolism - Arcanobacterium haemolyticum
KEGG pathway ahe00740
Class: Metabolism > Metabolism of cofactors and vitamins
